Glycolysis in Adonisia turfae CCMR0081

Class: Carbohydrate degradation. Proteins placed by automatic annotation (unreviewed entries).

Sub-pathway: D-glyceraldehyde 3-phosphate and glycerone phosphate from D-glucose
Step 2 of 4: glucose-6-phosphate isomerase (EC 5.3.1.9). Genes: pgi (DXZ20_29295, A0A6M0RTS2)
  alpha-D-glucose 6-phosphate = beta-D-fructose 6-phosphate [RHEA:11816]
Step 3 of 4: 6-phosphofructokinase (EC 2.7.1.11). Genes: pfkA (DXZ20_28530, A0A6M0RUU0)
  beta-D-fructose 6-phosphate + ATP = beta-D-fructose 1,6-bisphosphate + ADP + H(+) [RHEA:16109]
Step 4 of 4: fructose-bisphosphate aldolase (EC 4.1.2.13). Genes: fba (DXZ20_11690, A0A6M0RKY2)
  beta-D-fructose 1,6-bisphosphate = D-glyceraldehyde 3-phosphate + dihydroxyacetone phosphate [RHEA:14729]

Sub-pathway: D-glyceraldehyde 3-phosphate from glycerone phosphate
Step 1 of 1: triose-phosphate isomerase (EC 5.3.1.1). Genes: tpiA (DXZ20_25610, A0A6M0RRW7)
  D-glyceraldehyde 3-phosphate = dihydroxyacetone phosphate [RHEA:18585]

Sub-pathway: pyruvate from D-glyceraldehyde 3-phosphate
Step 2 of 5: phosphoglycerate kinase (EC 2.7.2.3). Genes: pgk (DXZ20_17200, A0A6M0RMB3)
  (2R)-3-phosphoglycerate + ATP = (2R)-3-phospho-glyceroyl phosphate + ADP [RHEA:14801]
Step 3 of 5: phosphoglycerate mutase (2,3-diphosphoglycerate-dependent) (EC 5.4.2.11); phosphoglycerate mutase (2,3-diphosphoglycerate-independent) (EC 5.4.2.12). Genes: gpmA (DXZ20_33320, A0A6M0RW19), gpmI (DXZ20_34045, A0A6M0RWR7)
  (2R)-2-phosphoglycerate = (2R)-3-phosphoglycerate [RHEA:15901]
Step 4 of 5: phosphopyruvate hydratase (EC 4.2.1.11). Genes: eno (DXZ20_23385, A0A6M0RQK6)
  (2R)-2-phosphoglycerate = phosphoenolpyruvate + H2O [RHEA:10164]
Step 5 of 5: pyruvate kinase (EC 2.7.1.40). Genes: pyk (DXZ20_21730, A0A6M0RPN6), pyk (DXZ20_31610, A0A6M0RV41)
  pyruvate + ATP = phosphoenolpyruvate + ADP + H(+) [RHEA:18157]

Not placed at a step:
Other members. Genes: DXZ20_28760 (A0A6M0RTH0)
